UMP biosynthesis via de novo pathway in Natronomonas salsuginis

Class: Pyrimidine metabolism. Proteins placed by automatic annotation (unreviewed entries).

Sub-pathway: (S)-dihydroorotate from bicarbonate
Step 1 of 3: carbamoyl-phosphate synthase (glutamine-hydrolyzing) (EC 6.3.5.5); glutaminase (EC 3.5.1.2). Genes: carA (DM868_06305, A0A4V5ZP29)
  hydrogencarbonate + L-glutamine + 2 ATP + H2O = carbamoyl phosphate + L-glutamate + 2 ADP + phosphate + 2 H(+) [RHEA:18633]
  L-glutamine + H2O = L-glutamate + NH4(+) [RHEA:15889]
Step 1 of 3: carbamoyl-phosphate synthase (glutamine-hydrolyzing) (EC 6.3.5.5); carbamoyl-phosphate synthase (ammonia) (EC 6.3.4.16). Genes: carB (DM868_07770, A0A4U5JFD2)
  hydrogencarbonate + L-glutamine + 2 ATP + H2O = carbamoyl phosphate + L-glutamate + 2 ADP + phosphate + 2 H(+) [RHEA:18633]
  hydrogencarbonate + NH4(+) + 2 ATP = carbamoyl phosphate + 2 ADP + phosphate + 2 H(+) [RHEA:18029]
Step 2 of 3: aspartate carbamoyltransferase (EC 2.1.3.2). Genes: pyrB (DM868_08155, A0A4U5JDT0)
  carbamoyl phosphate + L-aspartate = N-carbamoyl-L-aspartate + phosphate + H(+) [RHEA:20013]
Step 3 of 3: dihydroorotase (EC 3.5.2.3). Genes: pyrC (DM868_07540, A0A4U5JCI7)
  (S)-dihydroorotate + H2O = N-carbamoyl-L-aspartate + H(+) [RHEA:24296]

Sub-pathway: orotate from (S)-dihydroorotate (quinone route)
Step 1 of 1: dihydroorotate dehydrogenase (quinone) (EC 1.3.5.2). Genes: pyrD (DM868_09415, A0A4U5JBH7)
  (S)-dihydroorotate + a quinone = orotate + a quinol [RHEA:30187]

Sub-pathway: UMP from orotate
Step 1 of 2: orotate phosphoribosyltransferase (EC 2.4.2.10). Genes: pyrE (DM868_10855, A0A4U5JBP4)
  orotidine 5'-phosphate + diphosphate = orotate + 5-phospho-alpha-D-ribose 1-diphosphate [RHEA:10380]
Step 2 of 2: orotidine-5'-phosphate decarboxylase (EC 4.1.1.23). Genes: pyrF (DM868_05975, A0A4U5JA64)
  orotidine 5'-phosphate + H(+) = UMP + CO2 [RHEA:11596]
